terminal olefins biosynthesis II

Organism: Cajanus Cajan
Source: PigeonpeaCyc enzyme list, placed on PMN pathways by enzyme name (computationally predicted pathway/genome database)

Steps:
1. a long-chain fatty acyl-[acyl-carrier protein] + malonyl-CoA + a reduced two electron carrier + H+ => a terminal olefin + 2 CO2 + a soluble [acyl-carrier protein] + coenzyme A + an oxidized electron carrier (EC 2.3.1; RXN-13260)
   enzyme: fatty-acyl-[acp] elongase/decarboxylase, encoded by CAJAN_13455.1, CAJAN_21233.1

Genes (2): CAJAN_13455.1, CAJAN_21233.1

Identifier: PWY-7029
Synonyms: 1-alkenes biosynthesis II
Pathway class: Alkene Biosynthesis
Evidence in the reference record: computational

Summary (from the reference record of this pathway):
General Background Organisms produce hydrocarbons of different types by different mechanisms. Several mechanisms have been described for the production of hydrocarbons from fatty acids or their intermediates, including synthesis of alkanes from fatty aldehydes by decarbonylation (see alkane biosynthesis I and alkane biosynthesis II), synthesis of long-chain olefins by head-to head condensation of fatty acids (see for example hentriaconta-3,6,9,12,15,19,22,25,28-nonaene biosynthesis), and production of alkenes from fatty acids by decarboxylation (see terminal olefins biosynthesis I and terminal olefins biosynthesis II). 1-Alkenes are acyclic hydrocarbons with a single carbon-carbon double bond at the very end of the molecule. Terminal olefins are similar, but may contain additional double bonds throughout the molecule. They are natural products that have important industrial applications as both fuels and chemicals. 1-Alkenes have been reported to occur in both prokaryotes eukaryotes, and are produced by several mechanisms. One such mechanism is the decarbonylation of unsaturated fatty aldehydes [PMID 17731762, 3343228]. However, in some cases the alkenes are synthesized by decarboxylation of free fatty acids. Examples are 1-pentadecene in beetles of the genus Tribolium, 1-heptadecene and related higher unsaturated polyenes in plants such as Carthamus tinctorius [PMID 2583180, 3816783], and C23-C33 dienes and trienes in the green microalga Botryococcus braunii BOT88-2. About This Pathway The locations of double bonds and the stereochemistry of the n-alkadienes produced by the green algae Botryococcus braunii BOT88-2 resemble that of oleate, suggesting that oleate is the direct precursor of the n-alkadienes. Oleate is first extended by successive addition of C2 units derived from malonyl Co-A. Once the appropriate chain length is attained, the compound is decarboxylated and released from the complex. This system that has been named the elongation-decarboxylation mechanism. An isomerization system in Botryococcus braunii converts oleate to elaidate, resulting in production of both cis and trans dienes [PMID 12405558]. The cyanobacterium Synechococcus sp. PCC 7002 produces several terminal olefins [PMID 17731762], the major ones being 1-nonadecene and 1,14-nonadecadiene, although 1-octadecene and an unspecified form of octadecadiene are also formed [PMID 21531827]. These terminal olefins are produced from fatty-acyl-[acp] molecules that are one carbon shorter than the olefins in the same elongation-decarboxylation process that has been described in Botryococcus braunii. In Synechococcus sp. PCC 7002 this transformation is catalyzed by a single large polyketide synthase (PKS) that is encoded by the ols gene [PMID 21531827]. The synthase, which includes eight domains, catalyzes the transfer of the activated fatty acyl from a free carrier protein to an internal acyl-carrier protein module. Once loaded, a central extension module adds two carbons from malonyl-coenzyme A to the acyl-substrate (the third carbon is released as a CO2 molecule) and reduces the β-keto group to a β-hydroxyl. The β-hydroxyl group is activated via sulfation, and subsequently dehydrated, decarboxylated, and finally cleaved off as a terminal olefin [PMID 21531827].
